IMP biosynthesis via de novo pathway in Actinomyces ruminicola

Class: Purine metabolism. Proteins placed by automatic annotation (unreviewed entries).

Sub-pathway: IMP from 5-formamido-1-(5-phospho-D-ribosyl)imidazole-4-carboxamide
Step 1 of 1: IMP cyclohydrolase (EC 3.5.4.10); phosphoribosylaminoimidazolecarboxamide formyltransferase (EC 2.1.2.3). Genes: purH (SAMN05216355_11613, A0A1H0EHX6)
  IMP + H2O = 5-formamido-1-(5-phospho-D-ribosyl)imidazole-4-carboxamide [RHEA:18445]
  (6R)-10-formyltetrahydrofolate + 5-amino-1-(5-phospho-beta-D-ribosyl)imidazole-4-carboxamide = 5-formamido-1-(5-phospho-D-ribosyl)imidazole-4-carboxamide + (6S)-5,6,7,8-tetrahydrofolate [RHEA:22192]

Sub-pathway: N(1)-(5-phospho-D-ribosyl)glycinamide from 5-phospho-alpha-D-ribose 1-diphosphate
Step 1 of 2: amidophosphoribosyltransferase (EC 2.4.2.14). Genes: purF (SAMN05216355_10312, A0A1H0B0N0)
  5-phospho-beta-D-ribosylamine + L-glutamate + diphosphate = 5-phospho-alpha-D-ribose 1-diphosphate + L-glutamine + H2O [RHEA:14905]
Step 2 of 2: phosphoribosylamine--glycine ligase (EC 6.3.4.13). Genes: purD (SAMN05216355_11343, A0A1H0E2G1)
  5-phospho-beta-D-ribosylamine + glycine + ATP = N(1)-(5-phospho-beta-D-ribosyl)glycinamide + ADP + phosphate + H(+) [RHEA:17453]

Sub-pathway: N(2)-formyl-N(1)-(5-phospho-D-ribosyl)glycinamide from N(1)-(5-phospho-D-ribosyl)glycinamide (formate route)
Step 1 of 1: phosphoribosylglycinamide formyltransferase 2 (EC 6.3.1.21). Genes: purT (SAMN05216355_1089, A0A1H0CSL8)
  N(1)-(5-phospho-beta-D-ribosyl)glycinamide + formate + ATP = N(2)-formyl-N(1)-(5-phospho-beta-D-ribosyl)glycinamide + ADP + phosphate + H(+) [RHEA:24829]

Sub-pathway: 5-amino-1-(5-phospho-D-ribosyl)imidazole from N(2)-formyl-N(1)-(5-phospho-D-ribosyl)glycinamide
Step 1 of 2: phosphoribosylformylglycinamidine synthase (EC 6.3.5.3). Genes: purS (SAMN05216355_11347, A0A1H0E2X8), purL (SAMN05216355_11352, A0A1H0E3M3)
  N(2)-formyl-N(1)-(5-phospho-beta-D-ribosyl)glycinamide + L-glutamine + ATP + H2O = 2-formamido-N(1)-(5-O-phospho-beta-D-ribosyl)acetamidine + L-glutamate + ADP + phosphate + H(+) [RHEA:17129]
Step 1 of 2: phosphoribosylformylglycinamidine synthase (EC 6.3.5.3); glutaminase (EC 3.5.1.2). Genes: purQ (SAMN05216355_11348, A0A1H0E352)
  N(2)-formyl-N(1)-(5-phospho-beta-D-ribosyl)glycinamide + L-glutamine + ATP + H2O = 2-formamido-N(1)-(5-O-phospho-beta-D-ribosyl)acetamidine + L-glutamate + ADP + phosphate + H(+) [RHEA:17129]
  L-glutamine + H2O = L-glutamate + NH4(+) [RHEA:15889]
Step 2 of 2: phosphoribosylformylglycinamidine cyclo-ligase (EC 6.3.3.1). Genes: purM (SAMN05216355_10313, A0A1H0B0K2)
  2-formamido-N(1)-(5-O-phospho-beta-D-ribosyl)acetamidine + ATP = 5-amino-1-(5-phospho-beta-D-ribosyl)imidazole + ADP + phosphate + H(+) [RHEA:23032]

Sub-pathway: 5-amino-1-(5-phospho-D-ribosyl)imidazole-4-carboxylate from 5-amino-1-(5-phospho-D-ribosyl)imidazole (N5-CAIR route)
Step 1 of 2: 5-(carboxyamino)imidazole ribonucleotide synthase (EC 6.3.4.18). Genes: purK (SAMN05216355_101384, A0A1G9ZTI5)
  5-amino-1-(5-phospho-beta-D-ribosyl)imidazole + hydrogencarbonate + ATP = 5-carboxyamino-1-(5-phospho-D-ribosyl)imidazole + ADP + phosphate + 2 H(+) [RHEA:19317]
Step 2 of 2: 5-(carboxyamino)imidazole ribonucleotide mutase (EC 5.4.99.18). Genes: purE (SAMN05216355_101383, A0A1G9ZSI7)
  5-carboxyamino-1-(5-phospho-D-ribosyl)imidazole + H(+) = 5-amino-1-(5-phospho-D-ribosyl)imidazole-4-carboxylate [RHEA:13193]

Sub-pathway: 5-amino-1-(5-phospho-D-ribosyl)imidazole-4-carboxamide from 5-amino-1-(5-phospho-D-ribosyl)imidazole-4-carboxylate
Step 1 of 2: phosphoribosylaminoimidazolesuccinocarboxamide synthase (EC 6.3.2.6). Genes: purC (SAMN05216355_11344, A0A1H0E2Z4)
  5-amino-1-(5-phospho-D-ribosyl)imidazole-4-carboxylate + L-aspartate + ATP = (2S)-2-[5-amino-1-(5-phospho-beta-D-ribosyl)imidazole-4-carboxamido]succinate + ADP + phosphate + 2 H(+) [RHEA:22628]
Step 2 of 2: adenylosuccinate lyase (EC 4.3.2.2). Genes: SAMN05216355_12321 (A0A1H0F7X5)
  (2S)-2-[5-amino-1-(5-phospho-beta-D-ribosyl)imidazole-4-carboxamido]succinate = 5-amino-1-(5-phospho-beta-D-ribosyl)imidazole-4-carboxamide + fumarate [RHEA:23920]
  N(6)-(1,2-dicarboxyethyl)-AMP = fumarate + AMP [RHEA:16853]

Sub-pathway: formate from 10-formyl-5,6,7,8-tetrahydrofolate
Step 1 of 1: formyltetrahydrofolate deformylase (EC 3.5.1.10). Genes: purU (SAMN05216355_12710, A0A1G9XGW9)
  (6R)-10-formyltetrahydrofolate + H2O = (6S)-5,6,7,8-tetrahydrofolate + formate + H(+) [RHEA:19833]
